A KEGG organism pathway
Organism: Juglans regia (English walnut) (Eukaryotes > Plants > Eudicots > Walnut family)
Projected from a reference pathway through KEGG orthologs, so not all of it need apply to this organism.

Interactions and regulation (reference wiring, genes placed by orthology)
- Key: -> activation, -| inhibition, => induced expression, =| repressed expression, --- binding, -+- dissociation, ..> indirect effect, -/- lost interaction, ... state change.
- 109008437 [RAD50] --- 109013928 [MRE11]
- 109008437 [RAD50] is linked to 109001902 [NBN] (relation type not given)
- 109011481 [BRIP1] --- 109009928 [TOPBP1]/109022124 [TOPBP1]
- 109008853 [BABAM] --- 109000888 [BRE]; 108993235 [BRCC3]/108996377 [BRCC3]
- 108982294 [BRCA2] --- 108989078 [SHFM1]/108999270 [SHFM1]

Genes
- 109005592: single-stranded DNA-binding protein, mitochondrial [K03111]
- 108985635: DNA repair protein recA homolog 3, mitochondrial-like isoform X1 [K03553]
- 108995892: DNA repair protein recA homolog 1, chloroplastic isoform X1 [K03553]
- 109009501: DNA repair protein recA homolog 3, mitochondrial-like [K03553]
- 108983896: DNA polymerase I B, chloroplastic/mitochondrial-like [K02335; EC 2.7.7.7]
- 108993564: DNA polymerase I A, chloroplastic/mitochondrial-like isoform X1 [K02335; EC 2.7.7.7]
- 109002548: ATP-dependent DNA helicase homolog RECG, chloroplastic isoform X1 [K03655; EC 5.6.2.4]
- 109008437: DNA repair protein RAD50 [K10866; EC 3.6.-.-]
- 109013928: double-strand break repair protein MRE11 [K10865]
- 109001902: nijmegen breakage syndrome 1 protein isoform X1 [K10867]
- 108991465: serine/threonine-protein kinase ATM [K04728; EC 2.7.11.1]
- 108995999: BRCA1-associated RING domain protein 1 [K10683]
- 109011087: protein BREAST CANCER SUSCEPTIBILITY 1 homolog [K10683]
- 109011481: Fanconi anemia group J protein homolog isoform X1 [K15362; EC 5.6.2.3]
- 109009928: BRCT domain-containing protein At4g02110 [K10728]
- 109022124: DNA topoisomerase 2-binding protein 1-A [K10728]
- 109008853: uncharacterized protein LOC109008853 [K20776]
- 109000888: BRISC and BRCA1-A complex member 2 [K12173]
- 108993235: lys-63-specific deubiquitinase BRCC36-like isoform X1 [K11864; EC 3.4.19.-]
- 108996377: lys-63-specific deubiquitinase BRCC36-like [K11864; EC 3.4.19.-]
- 108982294: protein BREAST CANCER SUSCEPTIBILITY 2 homolog B-like [K08775]
- 108989078: protein DSS1 HOMOLOG ON CHROMOSOME V-like [K10881]
- 108999270: protein DSS1 HOMOLOG ON CHROMOSOME V-like [K10881]
- 108994160: replication protein
- 109004017: replication protein
- 109008783: replication protein
- 108998915: replication protein
- 109013050: replication protein
- 118349250: replication protein
- 108985695: replication protein
- 109007378: replication protein
- 108999396: DNA repair protein RAD51 homolog [K04482]
- 108989604: DNA repair protein RAD51 homolog 2 isoform X3 [K10869]
- 109019028: DNA repair protein RAD51 homolog 3-like isoform X1 [K10870]
- 108990970: DNA repair protein RAD51 homolog 4 isoform X2 [K10871]
- 108998148: DNA repair protein XRCC2 homolog isoform X1 [K10879]
- 108991136: DNA repair protein XRCC3 homolog [K10880]
- 108980838: protein CHROMATIN REMODELING 35-like isoform X1 [K10875; EC 5.6.2.-]
- 108986999: protein CHROMATIN REMODELING 35-like isoform X1 [K10875; EC 5.6.2.-]
- 108988898: protein CHROMATIN REMODELING 25 [K10875; EC 5.6.2.-]
- 108991587: SNF2 domain-containing protein CLASSY 3-like [K10875; EC 5.6.2.-]
- 108991882: SNF2 domain-containing protein CLASSY 1-like isoform X1 [K10875; EC 5.6.2.-]
- 109003751: SNF2 domain-containing protein CLASSY 4-like [K10875; EC 5.6.2.-]
- 108996361: DNA polymerase delta catalytic subunit isoform X1 [K02327; EC 2.7.7.7]
- 109020747: DNA polymerase delta small subunit-like [K02328]
- 109004847: nucleolar and coiled-body phosphoprotein 1 [K03504]
- 108996617: DNA polymerase delta subunit 4 [K03505]
- 109002834: ATP-dependent DNA helicase Q-like 3 [K10901; EC 5.6.2.4]
- 109007014: ATP-dependent DNA helicase Q-like 4A [K10901; EC 5.6.2.4]
- 108996671: DNA topoisomerase 3-beta isoform X1 [K03165; EC 5.6.2.1]
- 109018851: DNA topoisomerase 3-alpha-like isoform X1 [K03165; EC 5.6.2.1]
- 108991085: crossover junction endonuclease MUS81 isoform X1 [K08991; EC 3.1.22.-]
- 108992499: crossover junction endonuclease EME1B-like isoform X1 [K10882; EC 3.1.22.-]

Name of this pathway: Homologous recombination - Juglans regia (English walnut)
KEGG pathway jre03440
Class: Genetic Information Processing > Replication and repair

Homologous recombination (HR) is essential for the accurate repair of DNA double-strand breaks (DSBs), potentially lethal lesions. HR takes place in the late S-G2 phase of the cell cycle and involves the generation of a single-stranded region of DNA, followed by strand invasion, formation of a Holliday junction, DNA synthesis using the intact strand as a template, branch migration and resolution. It is investigated that RecA/Rad51 family proteins play a central role. The breast cancer susceptibility protein Brca2 and the RecQ helicase BLM (Bloom syndrome mutated) are tumor suppressors that maintain genome integrity, at least in part, through HR.
